Triacylglycerol biosynthesis in Nocardioides exalbidus

Class: Glycerolipid metabolism. Proteins placed by automatic annotation (unreviewed entries).

Member: diacylglycerol O-acyltransferase (EC 2.3.1.20). Genes: SAMN04489844_0312 (A0A1H4JV07), SAMN04489844_0603 (A0A1H4KJD5), SAMN04489844_1338 (A0A1H4NCV6)
  an acyl-CoA + a 1,2-diacyl-sn-glycerol = a triacyl-sn-glycerol + CoA [RHEA:10868]
